A KEGG organism pathway
Organism: Paenibacillus macerans (Prokaryotes > Bacteria > Bacilli > Paenibacillus)
Genes are placed on KEGG's reference pathway by orthology. The organism may not use every step.
Only part of this genome's gene assignments is listed here.

Reaction sequence 1:
1. Pyruvate + Thiamin diphosphate => 2-(alpha-Hydroxyethyl)thiamine diphosphate. Pyruvate + Thiamin diphosphate <=> 2-(alpha-Hydroxyethyl)thiamine diphosphate + CO2 (R00014, EC 1.2.4.1). Catalysed by pyruvate dehydrogenase E1 component subunit alpha: pdhA (LMZ02_20370); pyruvate dehydrogenase E1 component subunit beta: LMZ02_20375.
2. 2-(alpha-Hydroxyethyl)thiamine diphosphate + Enzyme N6-(lipoyl)lysine <=> [Dihydrolipoyllysine-residue acetyltransferase] S-acetyldihydrolipoyllysine + Thiamin diphosphate (R03270, EC 1.2.4.1). Catalysed by pyruvate dehydrogenase E1 component subunit alpha: pdhA; pyruvate dehydrogenase E1 component subunit beta: LMZ02_20375.
3. [Dihydrolipoyllysine-residue acetyltransferase] S-acetyldihydrolipoyllysine <=> Acetyl-CoA + Enzyme N6-(dihydrolipoyl)lysine. Acetyl-CoA + Enzyme N6-(dihydrolipoyl)lysine <=> CoA + [Dihydrolipoyllysine-residue acetyltransferase] S-acetyldihydrolipoyllysine (R02569, EC 2.3.1.12). Catalysed by pyruvate dehydrogenase E2 component (dihydrolipoyllysine-residue acetyltransferase): LMZ02_20380.
Alternative to steps 1-3: Pyruvate => Acetyl-CoA. Pyruvate + CoA + NAD+ <=> Acetyl-CoA + CO2 + NADH + H+ (R00209, EC 1.2.1.104). Catalysed by pyruvate dehydrogenase E1 component subunit alpha: pdhA; pyruvate dehydrogenase E1 component subunit beta: LMZ02_20375; dihydrolipoyl dehydrogenase: lpdA (LMZ02_20385), lpdA (LMZ02_25115); pyruvate dehydrogenase E2 component (dihydrolipoyllysine-residue acetyltransferase): LMZ02_20380. Alternatively: 2 Reduced ferredoxin + Acetyl-CoA + CO2 + 2 H+ <=> 2 Oxidized ferredoxin + Pyruvate + CoA (R01196, EC 1.2.7.1, 1.2.7.11). Catalysed by pyruvate ferredoxin oxidoreductase alpha subunit: LMZ02_23040; pyruvate ferredoxin oxidoreductase gamma subunit: LMZ02_23045; 2-oxoglutarate/2-oxoacid ferredoxin oxidoreductase subunit alpha: LMZ02_23120; 2-oxoglutarate/2-oxoacid ferredoxin oxidoreductase subunit beta: LMZ02_23115.
4. Enzyme N6-(dihydrolipoyl)lysine <=> Enzyme N6-(lipoyl)lysine. Enzyme N6-(dihydrolipoyl)lysine + NAD+ <=> Enzyme N6-(lipoyl)lysine + NADH + H+ (R07618, EC 1.8.1.4). Catalysed by dihydrolipoyl dehydrogenase: lpdA.

Reaction sequence 2:
1. Phosphoenolpyruvate + CO2 => Oxaloacetate. Orthophosphate + Oxaloacetate <=> H2O + Phosphoenolpyruvate + CO2 (R00345, EC 4.1.1.31). Catalysed by phosphoenolpyruvate carboxylase: ppc (LMZ02_00955).
2. Oxaloacetate <=> (S)-Malate. (S)-Malate + NAD+ <=> Oxaloacetate + NADH + H+ (R00342, EC 1.1.1.37). Catalysed by malate dehydrogenase: mdh (LMZ02_15165).

Further reactions:
Acetyl phosphate <=> Acetate. ATP + Acetate <=> ADP + Acetyl phosphate (R00315, EC 2.7.2.1). Catalysed by acetate kinase: LMZ02_24310, LMZ02_30855.
Phosphoenolpyruvate => Pyruvate. ATP + Pyruvate <=> ADP + Phosphoenolpyruvate (R00200, EC 2.7.1.40). Catalysed by pyruvate kinase: LMZ02_07425, pyk (LMZ02_07875), pyk (LMZ02_15130).
Acetyl-CoA + Formate <=> Pyruvate. Acetyl-CoA + Formate <=> CoA + Pyruvate (R00212, EC 2.3.1.54). Catalysed by formate C-acetyltransferase: pflB (LMZ02_25400).
Acetate <=> Acetyl adenylate. ATP + Acetate <=> Diphosphate + Acetyl adenylate (R00316, EC 6.2.1.1). Catalysed by acetyl-CoA synthetase: LMZ02_22140, acsA (LMZ02_25840).
Acetyl adenylate <=> Acetyl-CoA. Acetyl adenylate + CoA <=> AMP + Acetyl-CoA (R00236, EC 6.2.1.1). Catalysed by acetyl-CoA synthetase: LMZ02_22140, acsA.
Acetyl-CoA => Acetoacetyl-CoA. 2 Acetyl-CoA <=> CoA + Acetoacetyl-CoA (R00238, EC 2.3.1.9). Catalysed by acetyl-CoA C-acetyltransferase: LMZ02_11975, LMZ02_26900.
(S)-Malate <=> Pyruvate. (S)-Malate + NAD+ <=> Pyruvate + CO2 + NADH + H+ (R00214, EC 1.1.1.38). Catalysed by malate dehydrogenase (oxaloacetate-decarboxylating): LMZ02_03545, LMZ02_16165, LMZ02_18195.
Acetyl-CoA => Malonyl-CoA. ATP + Acetyl-CoA + HCO3- <=> ADP + Orthophosphate + Malonyl-CoA (R00742, EC 6.4.1.2). Catalysed by acetyl-CoA carboxylase, biotin carboxylase subunit: accC (LMZ02_25210); acetyl-CoA carboxylase carboxyl transferase subunit beta: accD (LMZ02_15120); acetyl-CoA carboxylase biotin carboxyl carrier protein: accB (LMZ02_25215).
Phosphoenolpyruvate => Pyruvate. Nucleoside triphosphate + Pyruvate <=> NDP + Phosphoenolpyruvate (R02320, EC 2.7.1.40). Catalysed by pyruvate kinase: LMZ02_07425, pyk.
(S)-Lactate <=> Pyruvate. (S)-Lactate + NAD+ <=> Pyruvate + NADH + H+ (R00703, EC 1.1.1.27). Catalysed by L-lactate dehydrogenase: LMZ02_20615, LMZ02_29510.
Ethanol <=> Acetaldehyde. Ethanol + NADP+ <=> Acetaldehyde + NADPH + H+ (R00746, EC 1.1.1.2). Catalysed by alcohol dehydrogenase (NADP+): LMZ02_00915.
Acetaldehyde <=> Acetyl-CoA. Acetaldehyde + CoA + NAD+ <=> Acetyl-CoA + NADH + H+ (R00228, EC 1.2.1.10). Catalysed by acetaldehyde dehydrogenase / alcohol dehydrogenase: adhE (LMZ02_25405).
Ethanol <=> Acetaldehyde. Ethanol + NAD+ <=> Acetaldehyde + NADH + H+ (R00754, EC 1.1.1.1). Catalysed by alcohol dehydrogenase: LMZ02_02315; S-(hydroxymethyl)glutathione dehydrogenase / alcohol dehydrogenase: LMZ02_04405; acetaldehyde dehydrogenase / alcohol dehydrogenase: adhE; alcohol dehydrogenase, propanol-preferring: adhP (LMZ02_24880); alcohol dehydrogenase: yiaY (LMZ02_02525).

Other genes on the map:
LMZ02_13565: D-glycerate dehydrogenase [K00090; EC 1.1.1.79, 1.1.1.81, 1.1.1.215]

This pathway is Pyruvate metabolism - Paenibacillus macerans.
KEGG pathway pmae00620
Class: Metabolism > Carbohydrate metabolism

Modules complete in this genome:
Phosphate acetyltransferase-acetate kinase pathway, acetyl-CoA => acetate (M00579)
CAM (Crassulacean acid metabolism), dark (M00168)
Pyruvate oxidation, pyruvate => acetyl-CoA (M00307)
